Polypeptide chain elongation in Uncinocarpus reesii 1704

Class: Protein biosynthesis. Proteins placed by automatic annotation (unreviewed entries).

Member. Genes: UREG_06250 (C4JX77)
  ATP + H2O = ADP + phosphate + H(+) [RHEA:13065]
Other members. Genes: MEF1 (UREG_02751, C4JHR5)
